Pathway: C5-Branched dibasic acid metabolism - Leptothrix cholodnii
KEGG pathway lch00660
Organism: Leptothrix cholodnii (Prokaryotes > Bacteria > Betaproteobacteria > Leptothrix)
Genes are placed on KEGG's reference pathway by orthology. The organism may not use every step.
Class: Metabolism > Carbohydrate metabolism

Isoleucine biosynthesis, pyruvate => 2-oxobutanoate (module M00535, partly present):
1) Pyruvate => (R)-2-Methylmalate. Reaction R07399. No gene is listed for this step.
2) (R)-2-Methylmalate <=> 2-Methylmaleate. (R)-2-Methylmalate <=> 2-Methylmaleate + H2O (R03896, EC 4.2.1.35). Catalysed by 3-isopropylmalate/(R)-2-methylmalate dehydratase large subunit: Lcho_1675; 3-isopropylmalate/(R)-2-methylmalate dehydratase small subunit: Lcho_1676.
3) 2-Methylmaleate <=> D-erythro-3-Methylmalate. 2-Methylmaleate + H2O <=> D-erythro-3-Methylmalate (R03898, EC 4.2.1.35). Catalysed by 3-isopropylmalate/(R)-2-methylmalate dehydratase large subunit: Lcho_1675; 3-isopropylmalate/(R)-2-methylmalate dehydratase small subunit: Lcho_1676.
4) D-erythro-3-Methylmalate <=> 2-Oxobutanoate. 2-Oxobutanoate + CO2 + NADH + H+ <=> D-erythro-3-Methylmalate + NAD+ (R00994, EC 1.1.1.85). Catalysed by 3-isopropylmalate dehydrogenase: Lcho_1677.

Further reactions:
- Pyruvate => Parapyruvate. Parapyruvate <=> 2 Pyruvate (R00008, EC 4.1.3.17). Catalysed by 4-hydroxy-4-methyl-2-oxoglutarate aldolase: Lcho_0718, Lcho_3633.
- Pyruvate => (S)-2-Acetolactate. (S)-2-Acetolactate + CO2 <=> 2 Pyruvate (R00226, EC 2.2.1.6). Catalysed by acetolactate synthase I/II/III large subunit: Lcho_2893; acetolactate synthase I/III small subunit: Lcho_2892.
- Itaconate <=> Itaconyl-CoA. ATP + Itaconate + CoA <=> ADP + Orthophosphate + Itaconyl-CoA (R02404, EC 6.2.1.5). Catalysed by succinyl-CoA synthetase alpha subunit: Lcho_0494, Lcho_2700; succinyl-CoA synthetase beta subunit: Lcho_0495, Lcho_2699.
- Itaconyl-CoA <=> Itaconate. Succinyl-CoA + Itaconate <=> Succinate + Itaconyl-CoA (R02407, EC 2.8.3.-). Catalysed by itaconate CoA-transferase: Lcho_2416.
- (S)-2-Methylmalate <=> (3S)-Citramalyl-CoA. Succinyl-CoA + (S)-2-Methylmalate <=> Succinate + (3S)-Citramalyl-CoA (R03154, EC 2.8.3.22). Catalysed by itaconate CoA-transferase: Lcho_2416.
